# Glycosaminoglycan biosynthesis - chondroitin sulfate / dermatan sulfate - Chiloscyllium plagiosum (whitespotted bambooshark)
KEGG pathway cpla00532
Organism: Chiloscyllium plagiosum (whitespotted bambooshark) (Eukaryotes > Animals > other Vertebrates > Cartilaginous fishes)
Genes are placed on KEGG's reference pathway by orthology. The organism may not use every step.
Class: Metabolism > Glycan biosynthesis and metabolism

Glycosaminoglycans (GAGs) are linear polysaccharide chains consisting of repeating disaccharide units and form proteglycans by covalently attaching to their core proteins. Chondroitin sulfate (CS) is a glycosaminoglycan with the disaccharide unit of beta-D-galactosamine (GalNAc) and beta-D-glucuronic acid (GlcA), and often modified with ester-linked sulfate at certain positions. Dermatan sulfate (DS) is a modified form of CS, in which a portion of D-glucuronate residues is epimerized to L-iduronates (IdoA). CS and DS are linked to serine residues in core proteins via a linkage tetrasaccharide formed by the transfer of xylose and three more residues. The assembly process of CS is initiated by transferring GalNAc residue to the linkage tetrasaccharide. The polymerization is catalyzed by bifunctional enzymes (chondroitin synthases) possessing both beta 1,3 glucuronosyltransferase and beta 1,4 N-acetylgalactosaminyltransferase activities. Chondroitin polymerization also requires the action of the chondroitin polymerizing factor. There are various O-sulfation patterns in CS and DS, where 4-O sulfation and 6-O sulfation of GalNAc and 2-O-sulfation of the uronic acids (GlcA / IdoA) are mainly found.

## Glycosaminoglycan biosynthesis, linkage tetrasaccharide (module M00057, complete in this genome)
1. [Protein]-L-serine => (Xyl)1 (Ser)1. UDP-D-xylose + [Protein]-L-serine <=> UDP + G00154 (R05925, EC 2.4.2.26). Catalysed by protein xylosyltransferase: xylt1 (122560466), xylt2 (122561944).
2. (Xyl)1 (Ser)1 => (Gal)1 (Xyl)1 (Ser)1. UDP-D-galactose + G00154 <=> UDP + G00155 (R05926, EC 2.4.1.133). Catalysed by xylosylprotein 4-beta-galactosyltransferase: b4galt7 (122556825).
3. (Gal)1 (Xyl)1 (Ser)1 => (Gal)2 (Xyl)1 (Ser)1. UDP-D-galactose + G00155 <=> UDP + G00156 (R05927, EC 2.4.1.134). Catalysed by galactosylxylosylprotein 3-beta-galactosyltransferase: 122540307.
4. (Gal)2 (Xyl)1 (Ser)1 => (Gal)2 (GlcA)1 (Xyl)1 (Ser)1. UDP-D-glucuronate + G00156 <=> UDP + G00157 (R05928, EC 2.4.1.135). Catalysed by galactosylgalactosylxylosylprotein 3-beta-glucuronosyltransferase 3: b3gat3 (122543784).

## Glycosaminoglycan biosynthesis, chondroitin sulfate backbone (module M00058, complete in this genome)
1. (Gal)2 (GlcA)1 (Xyl)1 (Ser)1 => (Gal)2 (GalNAc)1 (GlcA)1 (Xyl)1 (Ser)1. UDP-N-acetyl-D-galactosamine + G00157 <=> UDP + G00158 (R05929, EC 2.4.1.174). Catalysed by chondroitin sulfate N-acetylgalactosaminyltransferase 1/2: 122539454, csgalnact2 (122541904).
2. (Gal)2 (GalNAc)1 (GlcA)1 (Xyl)1 (Ser)1 => (Gal)2 (GalNAc)1 (GlcA)2 (Xyl)1 (Ser)1. UDP-D-glucuronate + G00158 <=> UDP + G00159 (R05931, EC 2.4.1.226). Catalysed by chondroitin polymerizing factor: 122551861; chondroitin polymerizing factor 2: chpf2 (122548798); chondroitin sulfate synthase: chsy3 (122563823), chsy1 (122541107).
3. (Gal)2 (GalNAc)1 (GlcA)2 (Xyl)1 (Ser)1 => (Gal)2 (GalNAc)2 (GlcA)2 (Xyl)1 (Ser)1. UDP-N-acetyl-D-galactosamine + G00159 <=> UDP + G00160 (R05932, EC 2.4.1.175). Catalysed by chondroitin polymerizing factor: 122551861; chondroitin sulfate synthase: chsy3, chsy1.

## Further reactions
Chondroitin <=> Dermatan (R04104, EC 5.1.3.19). Catalysed by chondroitin-glucuronate 5-epimerase: dse (122545928), 122548839.

## Other genes on the map
chst11 (122559841): carbohydrate sulfotransferase 11 isoform X1 [K01017; EC 2.8.2.5]
chst12a (122560475): carbohydrate sulfotransferase 12 [K04742; EC 2.8.2.5]
122558792: carbohydrate sulfotransferase 11-like [K07779; EC 2.8.2.5]
122541698: carbohydrate sulfotransferase 3-like [K01020; EC 2.8.2.17]
chst7 (122550894): carbohydrate sulfotransferase 7 [K04743; EC 2.8.2.17]
122561159: carbohydrate sulfotransferase 15-like isoform X1 [K08106; EC 2.8.2.33]
usta (122553036): uronyl 2-sulfotransferase a isoform X1 [K03193; EC 2.8.2.-]
chst14 (122550064): carbohydrate sulfotransferase 14 [K08105; EC 2.8.2.35]

## Compounds on the reference map, across all species
3'-Phosphoadenylyl sulfate; Adenosine 3',5'-bisphosphate; Chondroitin; Dermatan; [Protein]-L-serine; (Xyl)1 (Ser)1; (Gal)1 (Xyl)1 (Ser)1; (Gal)2 (Xyl)1 (Ser)1; (Gal)2 (GlcA)1 (Xyl)1 (Ser)1; (Gal)2 (GalNAc)1 (GlcA)1 (Xyl)1 (Ser)1; (Gal)2 (GalNAc)1 (GlcA)2 (Xyl)1 (Ser)1; (Gal)2 (GalNAc)2 (GlcA)2 (Xyl)1 (Ser)1

## Modules complete in this genome
Glycosaminoglycan biosynthesis, linkage tetrasaccharide (M00057)
Glycosaminoglycan biosynthesis, chondroitin sulfate backbone (M00058)

## Related pathways
Glycosaminoglycan degradation
